Organism: Candidatus Sulfurimonas baltica. Proteins placed by automatic annotation (unreviewed entries).

Sub-pathway: lipid IV(A) from (3R)-3-hydroxytetradecanoyl-[acyl-carrier-protein] and UDP-N-acetyl-alpha-D-glucosamine
Step 1 of 6: acyl-[acyl-carrier-protein]--UDP-N-acetylglucosamine O-acyltransferase (EC 2.3.1.129). Genes: lpxA (HUE88_03230, A0A7S7LWJ1)
  a (3R)-hydroxyacyl-[ACP] + UDP-N-acetyl-alpha-D-glucosamine = a UDP-3-O-[(3R)-3-hydroxyacyl]-N-acetyl-alpha-D-glucosamine + holo-[ACP] [RHEA:67812]
Step 2 of 6: UDP-3-O-acyl-N-acetylglucosamine deacetylase (EC 3.5.1.108). Genes: lpxC (HUE88_09060, A0A7S7LU12)
  a UDP-3-O-[(3R)-3-hydroxyacyl]-N-acetyl-alpha-D-glucosamine + H2O = a UDP-3-O-[(3R)-3-hydroxyacyl]-alpha-D-glucosamine + acetate [RHEA:67816]
Step 6 of 6: tetraacyldisaccharide 4'-kinase (EC 2.7.1.130). Genes: lpxK (HUE88_08055, A0A7S7LTP0)
  a lipid A disaccharide + ATP = a lipid IVA + ADP + H(+) [RHEA:67840]

Pathway: lipid IV(A) biosynthesis (glycolipid biosynthesis) in Candidatus Sulfurimonas baltica.
